Secologanin and strictosidine biosynthesis

Organism: Olea europaea var. sylvestris
Source: Plant Reactome R-OES-1119438; GO: terpenoid biosynthetic process (GO:0016114)

Inferred computationally, by protein orthology, from the curated rice pathway; names of forms and residue numbers follow that pathway's proteins.

Part of: Secondary metabolism

Steps in order:

Step 1: Aromatic-L-amino-acid decarboxylase
Reaction: L-Trp => CO2 + tryptamine
Takes place in: cytosol
Catalyst: Tryptophan decarboxylase, aromatic-L-amino-acid decarboxylase activity (EC 4.1.1.28)
Where:
  L-Trp = L-tryptophan zwitterion
  Tryptophan decarboxylase = any of Homologues of Tryptophan decarboxylase (LOC_OS05G43510.1), OE9A000744
  Homologues of Tryptophan decarboxylase (LOC_OS05G43510.1) = any of OE9A011752, OE9A073377, OE9A094428, OE9A082511
Next: step 2
Leads on, in another pathway, to: tryptamine+H2O+O2->ammonia+indole acetaldehyde+H2O2 (in IAA biosynthesis I); tryptamine+O2+NADPH->N-hydroxyl-tryptamine+H2O+NADP+ (in IAA biosynthesis I)

Step 2: Strictosidine synthase
Reaction: tryptamine + secologanin => strictosidine + H2O
Takes place in: cytosol
Catalyst: strictosidine synthase, strictosidine synthase activity (EC 3.5.99.13)
Where:
  strictosidine = 3alpha(S)-strictosidine
  strictosidine synthase = any of Homologues of strictosidine synthase (LOC_OS10G39710.1), Homologues of strictosidine synthase (LOC_OS03G53950.1), OE9A060154, Homologues of strictosidine synthase (LOC_OS07G42250.1), OE9A117170
  Homologues of strictosidine synthase (LOC_OS10G39710.1) = any of OE9A066366, OE9A058733, OE9A006268
  Homologues of strictosidine synthase (LOC_OS03G53950.1) = any of OE9A093292, OE9A009357, OE9A056625, OE9A007242
  Homologues of strictosidine synthase (LOC_OS07G42250.1) = any of OE9A065518, OE9A066940, OE9A064668

Members (17): OE9A000744, OE9A006268, OE9A007242, OE9A009357, OE9A011752, OE9A056625, OE9A058733, OE9A060154, OE9A064668, OE9A065518, OE9A066366, OE9A066940, OE9A073377, OE9A082511, OE9A093292, OE9A094428, OE9A117170